Mycolic acid biosynthesis in Janibacter limosus

Class: Lipid metabolism. Proteins placed by automatic annotation (unreviewed entries).

Member: enoyl-[acyl-carrier-protein] reductase (NADH) (EC 1.3.1.9). Genes: fabI (EXU32_06225, A0A4V0ZAW2)
  a 2,3-saturated acyl-[ACP] + NAD(+) = a (2E)-enoyl-[ACP] + NADH + H(+) [RHEA:10240]
